Organism: Erigeron canadensis
Source: MapMan bin assignment (PLAZA 5.0)

Genes assigned to this bin (35):
ECA240G2510, ECA236G1156, ECA232G1425, ECA248G1835, ECA240G0671, ECA238G1504, ECA240G3748, ECA247G4085, ECA232G1172, ECA232G3590, ECA233G4336, ECA238G0130, ECA240G1212, ECA236G2983, ECA247G0653, ECA233G5754, ECA232G0810, ECA238G3875, ECA246G3326, ECA232G2572, ECA232G0534, ECA232G2567, ECA240G1154, ECA238G0271, ECA240G3624,
ECA236G3017, ECA240G3610, ECA240G4266, ECA232G0966, ECA240G3159, ECA232G1316, ECA232G0487, ECA233G1770, ECA240G0450, ECA232G1644

MapMan bin: Protein modification > phosphorylation > TKL protein kinase superfamily > protein kinase (CrlRLK1)
Identifier: 18.4.1.16
Parent bin: Protein modification > phosphorylation > TKL protein kinase superfamily
